L-asparagine biosynthesis in Neomonachus schauinslandi

Class: Amino-acid biosynthesis. Proteins placed by automatic annotation (unreviewed entries).

Sub-pathway: L-asparagine from L-aspartate (L-Gln route)
Step 1 of 1: asparagine synthase (glutamine-hydrolyzing) (EC 6.3.5.4). Genes: ASNS (A0A2Y9H162)
  L-aspartate + L-glutamine + ATP + H2O = L-asparagine + L-glutamate + AMP + diphosphate + H(+) [RHEA:12228]
